A KEGG organism pathway
Organism: Leptospira iowaensis (Prokaryotes > Bacteria > Spirochaetota > Leptospira)
The steps and any description are KEGG's general ones. This genome's genes are matched to them by orthology.
Only part of this genome's gene assignments is listed here.

Reactions:
* 7-Methyl-3-oxo-6-octenoyl-CoA => 5-Methylhex-4-enoyl-CoA. 7-Methyl-3-oxo-6-octenoyl-CoA + CoA <=> 5-Methylhex-4-enoyl-CoA + Acetyl-CoA (R08091, EC 2.3.1.16). Catalysed by acetyl-CoA acyltransferase: AB3N60_08885.
* 5-Methyl-3-oxo-4-hexenoyl-CoA => 3-Methylcrotonyl-CoA. 5-Methyl-3-oxo-4-hexenoyl-CoA + CoA <=> 3-Methylcrotonyl-CoA + Acetyl-CoA (R08095, EC 2.3.1.16). Catalysed by acetyl-CoA acyltransferase: AB3N60_08885.

Name of this pathway: Pinene, camphor and geraniol degradation - Leptospira iowaensis
KEGG pathway liow00907
Class: Metabolism > Metabolism of terpenoids and polyketides
